# Cell cycle organisation > organelle division > plastid division > FtsZ ring placement > assembly factor (ARC3)

Organism: Avicennia marina
Source: MapMan bin assignment (PLAZA 5.0)

Genes assigned to this bin (1):
- MSTRG.2098

Identifier: 13.6.1.2.4
Parent bin: Cell cycle organisation > organelle division > plastid division > FtsZ ring placement
